# Peptidoglycan biosynthesis - Sulfuriferula nivalis
KEGG pathway sniv00550
Organism: Sulfuriferula nivalis (Prokaryotes > Bacteria > Betaproteobacteria > Sulfuriferula)
The steps and any description are KEGG's general ones. This genome's genes are matched to them by orthology.
Only part of this genome's gene assignments is listed here.
Class: Metabolism > Glycan biosynthesis and metabolism

[Reactions]
- UDP-N-acetyl-alpha-D-glucosamine => UDP-N-acetyl-3-(1-carboxyvinyl)-D-glucosamine. Phosphoenolpyruvate + UDP-N-acetyl-alpha-D-glucosamine <=> UDP-N-acetyl-3-(1-carboxyvinyl)-D-glucosamine + Orthophosphate (R00660, EC 2.5.1.7). Catalysed by UDP-N-acetylglucosamine 1-carboxyvinyltransferase: murA (SFSGTM_15600).
- UDP-N-acetyl-3-(1-carboxyvinyl)-D-glucosamine => UDP-N-acetylmuramate. UDP-N-acetylmuramate + NAD+ <=> UDP-N-acetyl-3-(1-carboxyvinyl)-D-glucosamine + NADH + H+ (R03191, EC 1.3.1.98). Catalysed by UDP-N-acetylmuramate dehydrogenase: murB (SFSGTM_26630).
- UDP-N-acetylmuramate => UDP-N-acetylmuramoyl-L-alanine. ATP + UDP-N-acetylmuramate + L-Alanine <=> ADP + Orthophosphate + UDP-N-acetylmuramoyl-L-alanine (R03193, EC 6.3.2.8). Catalysed by UDP-N-acetylmuramate--alanine ligase: murC (SFSGTM_26640).
- UDP-N-acetylmuramoyl-L-alanine => UDP-N-acetylmuramoyl-L-alanyl-D-glutamate. ATP + UDP-N-acetylmuramoyl-L-alanine + D-Glutamate <=> ADP + Orthophosphate + UDP-N-acetylmuramoyl-L-alanyl-D-glutamate (R02783, EC 6.3.2.9). Catalysed by UDP-N-acetylmuramoylalanine--D-glutamate ligase: murD (SFSGTM_26670).
- UDP-N-acetylmuramoyl-L-alanyl-gamma-D-glutamyl-L-lysine + D-Alanyl-D-alanine => UDPMurNAc(oyl-L-Ala-D-gamma-Glu-L-Lys-D-Ala-D-Ala). ATP + UDP-N-acetylmuramoyl-L-alanyl-gamma-D-glutamyl-L-lysine + D-Alanyl-D-alanine <=> ADP + Orthophosphate + UDPMurNAc(oyl-L-Ala-D-gamma-Glu-L-Lys-D-Ala-D-Ala) (R04573, EC 6.3.2.10). Catalysed by UDP-N-acetylmuramoyl-tripeptide--D-alanyl-D-alanine ligase: murF (SFSGTM_26690).
- UDPMurNAc(oyl-L-Ala-D-gamma-Glu-L-Lys-D-Ala-D-Ala) + di-trans,poly-cis-Undecaprenyl phosphate => MurAc(oyl-L-Ala-D-gamma-Glu-L-Lys-D-Ala-D-Ala)-diphospho-undecaprenol. UDPMurNAc(oyl-L-Ala-D-gamma-Glu-L-Lys-D-Ala-D-Ala) + di-trans,poly-cis-Undecaprenyl phosphate <=> UMP + MurAc(oyl-L-Ala-D-gamma-Glu-L-Lys-D-Ala-D-Ala)-diphospho-undecaprenol (R05629, EC 2.7.8.13). Catalysed by phospho-N-acetylmuramoyl-pentapeptide-transferase: mraY (SFSGTM_26680).
- MurAc(oyl-L-Ala-D-gamma-Glu-L-Lys-D-Ala-D-Ala)-diphospho-undecaprenol => Undecaprenyl-diphospho-N-acetylmuramoyl-(N-acetylglucosamine)-L-alanyl-gamma-D-glutamyl-L-lysyl-D-alanyl-D-alanine. MurAc(oyl-L-Ala-D-gamma-Glu-L-Lys-D-Ala-D-Ala)-diphospho-undecaprenol + UDP-N-acetyl-alpha-D-glucosamine <=> Undecaprenyl-diphospho-N-acetylmuramoyl-(N-acetylglucosamine)-L-alanyl-gamma-D-glutamyl-L-lysyl-D-alanyl-D-alanine + UDP (R05662, EC 2.4.1.227). Catalysed by UDP-N-acetylglucosamine--N-acetylmuramyl-(pentapeptide) pyrophosphoryl-undecaprenol N-acetylglucosamine transferase: murG (SFSGTM_26650).
- UDP-N-acetylmuramoyl-L-alanyl-D-glutamate => UDP-N-acetylmuramoyl-L-alanyl-gamma-D-glutamyl-meso-2,6-diaminopimelate. ATP + UDP-N-acetylmuramoyl-L-alanyl-D-glutamate + meso-2,6-Diaminoheptanedioate <=> ADP + Orthophosphate + UDP-N-acetylmuramoyl-L-alanyl-gamma-D-glutamyl-meso-2,6-diaminopimelate (R02788, EC 6.3.2.13). Catalysed by UDP-N-acetylmuramoyl-L-alanyl-D-glutamate--2,6-diaminopimelate ligase: murE (SFSGTM_26700).
- UDP-N-acetylmuramoyl-L-alanyl-gamma-D-glutamyl-meso-2,6-diaminopimelate + D-Alanyl-D-alanine => UDP-N-acetylmuramoyl-L-alanyl-D-glutamyl-6-carboxy-L-lysyl-D-alanyl-D-alanine. ATP + UDP-N-acetylmuramoyl-L-alanyl-gamma-D-glutamyl-meso-2,6-diaminopimelate + D-Alanyl-D-alanine <=> ADP + Orthophosphate + UDP-N-acetylmuramoyl-L-alanyl-D-glutamyl-6-carboxy-L-lysyl-D-alanyl-D-alanine (R04617, EC 6.3.2.10). Catalysed by UDP-N-acetylmuramoyl-tripeptide--D-alanyl-D-alanine ligase: murF.
- UDP-N-acetylmuramoyl-L-alanyl-D-glutamyl-6-carboxy-L-lysyl-D-alanyl-D-alanine + di-trans,poly-cis-Undecaprenyl phosphate => Undecaprenyl-diphospho-N-acetylmuramoyl-L-alanyl-D-glutamyl-meso-2,6-diaminopimeloyl-D-alanyl-D-alanine. UDP-N-acetylmuramoyl-L-alanyl-D-glutamyl-6-carboxy-L-lysyl-D-alanyl-D-alanine + di-trans,poly-cis-Undecaprenyl phosphate <=> UMP + Undecaprenyl-diphospho-N-acetylmuramoyl-L-alanyl-D-glutamyl-meso-2,6-diaminopimeloyl-D-alanyl-D-alanine (R05630, EC 2.7.8.13). Catalysed by phospho-N-acetylmuramoyl-pentapeptide-transferase: mraY.
- Undecaprenyl-diphospho-N-acetylmuramoyl-L-alanyl-D-glutamyl-meso-2,6-diaminopimeloyl-D-alanyl-D-alanine => Undecaprenyl-diphospho-N-acetylmuramoyl-(N-acetylglucosamine)-L-alanyl-D-glutamyl-meso-2,6-diaminopimeloyl-D-alanyl-D-alanine. Undecaprenyl-diphospho-N-acetylmuramoyl-L-alanyl-D-glutamyl-meso-2,6-diaminopimeloyl-D-alanyl-D-alanine + UDP-N-acetyl-alpha-D-glucosamine <=> Undecaprenyl-diphospho-N-acetylmuramoyl-(N-acetylglucosamine)-L-alanyl-D-glutamyl-meso-2,6-diaminopimeloyl-D-alanyl-D-alanine + UDP (R05032, EC 2.4.1.227). Catalysed by UDP-N-acetylglucosamine--N-acetylmuramyl-(pentapeptide) pyrophosphoryl-undecaprenol N-acetylglucosamine transferase: murG.
- UDP-N-acetyl-3-(1-carboxyvinyl)-D-glucosamine => UDP-N-acetylmuramate. UDP-N-acetylmuramate + NADP+ <=> UDP-N-acetyl-3-(1-carboxyvinyl)-D-glucosamine + NADPH + H+ (R03192, EC 1.3.1.98). Catalysed by UDP-N-acetylmuramate dehydrogenase: murB.
- D-Alanine <=> D-Alanyl-D-alanine. ATP + 2 D-Alanine <=> ADP + Orthophosphate + D-Alanyl-D-alanine (R01150, EC 6.3.2.4). Catalysed by D-alanine-D-alanine ligase: ddl (SFSGTM_26620).
- trans,trans-Farnesyl diphosphate => di-trans,poly-cis-Undecaprenyl diphosphate. trans,trans-Farnesyl diphosphate + 8 Isopentenyl diphosphate <=> di-trans,poly-cis-Undecaprenyl diphosphate + 8 Diphosphate (R06447, EC 2.5.1.31). Catalysed by undecaprenyl diphosphate synthase: uppS (SFSGTM_20640).
- di-trans,poly-cis-Undecaprenyl diphosphate => di-trans,poly-cis-Undecaprenyl phosphate. di-trans,poly-cis-Undecaprenyl diphosphate + H2O <=> di-trans,poly-cis-Undecaprenyl phosphate + Orthophosphate (R05627, EC 3.6.1.27). Catalysed by undecaprenyl-diphosphatase: uppP2 (SFSGTM_26290).

[Other genes on the map]
- ftsI (SFSGTM_26710): cell division protein FtsI (penicillin-binding protein 3) [K03587; EC 3.4.16.4]
- ftsW (SFSGTM_26660): peptidoglycan glycosyltransferase [K03588; EC 2.4.99.28]
- mtgA (SFSGTM_01380): peptidoglycan glycosyltransferase [K03814; EC 2.4.99.28]
- mrcA (SFSGTM_26110): penicillin-binding protein 1A [K05366; EC 2.4.99.28, 3.4.16.4]
- mrdA (SFSGTM_05270): penicillin-binding protein 2 [K05515; EC 3.4.16.4]
